Peptidoglycan biosynthesis in Novosphingobium barchaimii LL02

Class: Cell wall biogenesis. Proteins placed by automatic annotation (unreviewed entries).

Member: D-alanine--D-alanine ligase (EC 6.3.2.4). Genes: ddl (V474_17880, A0A0J7XTG1)
  2 D-alanine + ATP = D-alanyl-D-alanine + ADP + phosphate + H(+) [RHEA:11224]
Member: UDP-N-acetylmuramate dehydrogenase (EC 1.3.1.98). Genes: murB (V474_17890, A0A0J7XSV3)
  UDP-N-acetyl-alpha-D-muramate + NADP(+) = UDP-N-acetyl-3-O-(1-carboxyvinyl)-alpha-D-glucosamine + NADPH + H(+) [RHEA:12248]
Member: glutamate racemase (EC 5.1.1.3). Genes: murI (V474_11115, A0A0J7Y7W1)
  L-glutamate = D-glutamate [RHEA:12813]
Member: UDP-N-acetylmuramoyl-L-alanine--D-glutamate ligase (EC 6.3.2.9). Genes: murD (V474_17910, A0A0J8AJU1)
  UDP-N-acetyl-alpha-D-muramoyl-L-alanine + D-glutamate + ATP = UDP-N-acetyl-alpha-D-muramoyl-L-alanyl-D-glutamate + ADP + phosphate + H(+) [RHEA:16429]
Member: UDP-N-acetylglucosamine 1-carboxyvinyltransferase (EC 2.5.1.7). Genes: murA (V474_24920, A0A0J7XLB7)
  phosphoenolpyruvate + UDP-N-acetyl-alpha-D-glucosamine = UDP-N-acetyl-3-O-(1-carboxyvinyl)-alpha-D-glucosamine + phosphate [RHEA:18681]
Member: UDP-N-acetylmuramate--L-alanine ligase (EC 6.3.2.8). Genes: murC (V474_17895, A0A0J7XTF7)
  UDP-N-acetyl-alpha-D-muramate + L-alanine + ATP = UDP-N-acetyl-alpha-D-muramoyl-L-alanine + ADP + phosphate + H(+) [RHEA:23372]
Member: UDP-N-acetylmuramoyl-L-alanyl-D-glutamate--2,6-diaminopimelate ligase (EC 6.3.2.13). Genes: murE (V474_17925, A0A0J7XV30)
  UDP-N-acetyl-alpha-D-muramoyl-L-alanyl-D-glutamate + meso-2,6-diaminopimelate + ATP = UDP-N-acetyl-alpha-D-muramoyl-L-alanyl-gamma-D-glutamyl-meso-2,6-diaminopimelate + ADP + phosphate + H(+) [RHEA:23676]
Member: peptidoglycan glycosyltransferase (EC 2.4.99.28). Genes: V474_04840 (A0A0J7XH50), V474_21705 (A0A0J7XR19), V474_10720 (A0A0J7Y760), mrdB (V474_09760, A0A0J7Y826), mtgA (V474_00660, A0A0J7Y8E8)
  [GlcNAc-(1->4)-Mur2Ac(oyl-L-Ala-gamma-D-Glu-L-Lys-D-Ala-D-Ala)](n)-di-trans,octa-cis-undecaprenyl diphosphate + beta-D-GlcNAc-(1->4)-Mur2Ac(oyl-L-Ala-gamma-D-Glu-L-Lys-D-Ala-D-Ala)-di-trans,octa-cis-undecaprenyl diphosphate = [GlcNAc-(1->4)-Mur2Ac(oyl-L-Ala-gamma-D-Glu-L-Lys-D-Ala-D-Ala)](n+1)-di-trans,octa-cis-undecaprenyl diphosphate + di-trans,octa-cis-undecaprenyl diphosphate + H(+) [RHEA:23708]
Member: UDP-N-acetylmuramoyl-tripeptide--D-alanyl-D-alanine ligase (EC 6.3.2.10). Genes: murF (V474_17920, A0A0J7XTG3)
  D-alanyl-D-alanine + UDP-N-acetyl-alpha-D-muramoyl-L-alanyl-gamma-D-glutamyl-meso-2,6-diaminopimelate + ATP = UDP-N-acetyl-alpha-D-muramoyl-L-alanyl-gamma-D-glutamyl-meso-2,6-diaminopimeloyl-D-alanyl-D-alanine + ADP + phosphate + H(+) [RHEA:28374]
Member: phospho-N-acetylmuramoyl-pentapeptide-transferase (EC 2.7.8.13). Genes: mraY (V474_17915, A0A0J7XSV9)
  UDP-N-acetyl-alpha-D-muramoyl-L-alanyl-gamma-D-glutamyl-meso-2,6-diaminopimeloyl-D-alanyl-D-alanine + di-trans,octa-cis-undecaprenyl phosphate = di-trans,octa-cis-undecaprenyl diphospho-N-acetyl-alpha-D-muramoyl-L-alanyl-D-glutamyl-meso-2,6-diaminopimeloyl-D-alanyl-D-alanine + UMP [RHEA:28386]
Member: undecaprenyldiphospho-muramoylpentapeptide beta-N-acetylglucosaminyltransferase (EC 2.4.1.227). Genes: murG (V474_17900, A0A0J7XV26)
  di-trans,octa-cis-undecaprenyl diphospho-N-acetyl-alpha-D-muramoyl-L-alanyl-D-glutamyl-meso-2,6-diaminopimeloyl-D-alanyl-D-alanine + UDP-N-acetyl-alpha-D-glucosamine = di-trans,octa-cis-undecaprenyl diphospho-[N-acetyl-alpha-D-glucosaminyl-(1->4)]-N-acetyl-alpha-D-muramoyl-L-alanyl-D-glutamyl-meso-2,6-diaminopimeloyl-D-alanyl-D-alanine + UDP + H(+) [RHEA:31227]
Other members. Genes: V474_19880 (A0A0J7XVY4), V474_16770 (A0A0J7XZD2), V474_09195 (A0A0J7Y670), V474_13030 (A0A0J7Y6B4), V474_21160 (A0A0J8AHE6), murJ (V474_21245, A0A0J8AHG1), V474_18940 (A0A0J8AKE8)
